Pyrimidine metabolism - Nereida sp. NH-UV-3
KEGG pathway ner00240
Organism: Nereida sp. NH-UV-3 (Prokaryotes > Bacteria > Alphaproteobacteria > Nereida)
Genes are placed on KEGG's reference pathway by orthology. The organism may not use every step.
Only part of this genome's gene assignments is listed here.
Class: Metabolism > Nucleotide metabolism

Pyrimidine ribonucleotide biosynthesis, UMP => UDP/UTP,CDP/CTP (module M00052, complete in this genome):
(1) UMP <=> UDP. ATP + UMP <=> ADP + UDP (R00158, EC 2.7.4.22). Catalysed by uridylate kinase: pyrH (NeNHUV3_04030).
(2) UDP <=> UTP. ATP + UDP <=> ADP + UTP (R00156, EC 2.7.4.6). Catalysed by nucleoside-diphosphate kinase: ndk (NeNHUV3_04210).
(3) UTP => CTP. ATP + UTP + Ammonia <=> ADP + Orthophosphate + CTP (R00571, EC 6.3.4.2). Catalysed by CTP synthase: pyrG (NeNHUV3_23410). Alternatively: ATP + UTP + L-Glutamine + H2O <=> ADP + Orthophosphate + CTP + L-Glutamate (R00573, EC 6.3.4.2). Catalysed by CTP synthase: pyrG.
(4) CTP <=> CDP. ATP + CDP <=> ADP + CTP (R00570, EC 2.7.4.6). Catalysed by nucleoside-diphosphate kinase: ndk.

Further reactions:
  Orotate + 5-Phospho-alpha-D-ribose 1-diphosphate <=> Orotidine 5'-phosphate. Orotidine 5'-phosphate + Diphosphate <=> Orotate + 5-Phospho-alpha-D-ribose 1-diphosphate (R01870, EC 2.4.2.10). Catalysed by orotate phosphoribosyltransferase: pyrE (NeNHUV3_06160).
  dUDP <=> dUTP. ATP + dUDP <=> ADP + dUTP (R02331, EC 2.7.4.6). Catalysed by nucleoside-diphosphate kinase: ndk.
  dTMP => dTDP. ATP + dTMP <=> ADP + dTDP (R02094, EC 2.7.4.9). Catalysed by dTMP kinase: tmk (NeNHUV3_23990).
  dTDP <=> dTTP. ATP + dTDP <=> ADP + dTTP (R02093, EC 2.7.4.6). Catalysed by nucleoside-diphosphate kinase: ndk.
  dUMP => dUDP. ATP + dUMP <=> ADP + dUDP (R02098, EC 2.7.4.9). Catalysed by dTMP kinase: tmk.
  dTTP => dTMP. dTTP + H2O <=> dTMP + Diphosphate (R11323, EC 3.6.1.9, 3.6.1.-). Catalysed by nucleoside triphosphate diphosphatase: mazG (NeNHUV3_05570); nucleoside triphosphate pyrophosphatase: yhdE (NeNHUV3_09020), yceF (NeNHUV3_16100).
  UTP => UMP. UTP + H2O <=> UMP + Diphosphate (R00662, EC 3.6.1.9, 3.6.1.-). Catalysed by nucleoside triphosphate diphosphatase: mazG; nucleoside triphosphate pyrophosphatase: yhdE, yceF.
  CTP => CMP. CTP + H2O <=> CMP + Diphosphate (R00515, EC 3.6.1.9, 3.6.1.-). Catalysed by nucleoside triphosphate diphosphatase: mazG; nucleoside triphosphate pyrophosphatase: yhdE, yceF.
  dCDP <=> dCTP. ATP + dCDP <=> ADP + dCTP (R02326, EC 2.7.4.6). Catalysed by nucleoside-diphosphate kinase: ndk.
  2'-Deoxy-5-hydroxymethylcytidine-5'-diphosphate => 2'-Deoxy-5-hydroxymethylcytidine-5'-triphosphate. 2'-Deoxy-5-hydroxymethylcytidine-5'-diphosphate + ATP <=> 2'-Deoxy-5-hydroxymethylcytidine-5'-triphosphate + ADP (R00139, EC 2.7.4.6). Catalysed by nucleoside-diphosphate kinase: ndk.
  2',3'-Cyclic UMP => 3'-UMP. 2',3'-Cyclic UMP + H2O <=> 3'-UMP (R03538, EC 3.1.4.16). Catalysed by 2',3'-cyclic-nucleotide 2'-phosphodiesterase: ymdB (NeNHUV3_08710).
  2',3'-Cyclic CMP => 3'-CMP. 2',3'-Cyclic CMP + H2O <=> 3'-CMP (R03929, EC 3.1.4.16). Catalysed by 2',3'-cyclic-nucleotide 2'-phosphodiesterase: ymdB.

Modules complete in this genome:
  Pyrimidine ribonucleotide biosynthesis, UMP => UDP/UTP,CDP/CTP (M00052)
